Carbohydrate-active enzymes of one genome, by CAZy family (locus or protein name [GenBank protein]).
Glycoside Hydrolases (GH) in 15 proteins; GlycosylTransferases (GT) in 21 proteins; Carbohydrate Esterases (CE) in 3 proteins; Carbohydrate-Binding Modules (CBM) in 2 proteins

GH1 (1): HB27c_P0045 [QMV32085.1]
GH2 (2): HB27c_P0270 [QMV32310.1]; HB27c_P0268 [QMV32308.1]
GH13 (4): HB27c_C0113 [QMV30162.1]; HB27c_C1320 [QMV31338.1]; HB27c_C1236 [QMV31254.1]; HB27c_C0107 (GlgB) [QMV30156.1]
GH23 (1): HB27c_C1144 (MltF) [QMV31166.1]
GH31 (1): HB27c_P0269 [QMV32309.1]
GH36 (1): HB27c_P0076 [QMV32116.1]
GH57 (2): HB27c_C1888 [QMV31879.1]; HB27c_C1581 [QMV31590.1]
GH63 (1): HB27c_C0642 [QMV30673.1]
GH77 (1): HB27c_C0927 [QMV30953.1]
GH130 (1): HB27c_C0150 [QMV30196.1]
GT2 (5): HB27c_C0528 [QMV30564.1]; HB27c_C0300 [QMV30339.1]; HB27c_C0555 [QMV30590.1]; HB27c_P0065 [QMV32105.1]; HB27c_C0553 [QMV30588.1]
GT4 (7): HB27c_C0554 [QMV30589.1]; HB27c_C0557 [QMV30592.1]; HB27c_C0298 [QMV30337.1]; HB27c_C1431 [QMV31444.1]; HB27c_C0772 [QMV30802.1]; HB27c_C1429 [QMV31442.1]; HB27c_C0301 [QMV30340.1]
GT5 (1): HB27c_C2046 [QMV32032.1]
GT20 (1): HB27c_C0109 (OtsA) [QMV30158.1]
GT26 (1): HB27c_C0054 [QMV30104.1]
GT28 (1): HB27c_C0747 [QMV30777.1]
GT35 (1): HB27c_C0835 [QMV30865.1]
GT51 (1): HB27c_C0846 [QMV30876.1]
GT55 (1): HB27c_C0615 [QMV30648.1]
GT119 (2): HB27c_C0907 [QMV30933.1]; HB27c_C0746 (FtsW) [QMV30776.1]
CE4 (1): HB27c_C0551 [QMV30586.1]
CE9 (1): HB27c_P0026 [QMV32066.1]
CE14 (1): HB27c_C0866 [QMV30895.1]
CBM50+CBM50 (1): HB27c_C1773 [QMV31771.1]
CBM50+CBM50+CBM50 (1): HB27c_C0373 [QMV30411.1]

Together, these records describe Thermus thermophilus HB27c.